Organism: Zea mays M37W
Source: MaizeGDB_E2P2_M37W E2P2 pathway table (computationally predicted pathway/genome database)

Reaction steps:
1. ATP + L-methionine + H2O => S-adenosyl-L-methionine + phosphate + diphosphate (EC 2.5.1.6)
   enzyme: methionine adenosyltransferase, encoded by Zm00032ab134610, Zm00032ab355590, Zm00032ab370920, Zm00032ab436160
2. S-adenosyl-L-methionine => H+ + S-methyl-5'-thioadenosine + 1-aminocyclopropane-1-carboxylate (EC 4.4.1.14)
   enzyme: 1-aminocyclopropane-1-carboxylate synthase, encoded by Zm00032ab058070, Zm00032ab075850, Zm00032ab124070, Zm00032ab334510, Zm00032ab394330, Zm00032ab448100
3. H+ + L-ascorbate + 1-aminocyclopropane-1-carboxylate + dioxygen => 2 H2O + ethene + dehydroascorbate + hydrogen cyanide + CO2 (EC 1.14.17.4)
   enzyme: aminocyclopropanecarboxylate oxidase, encoded by Zm00032ab094460, Zm00032ab104330, Zm00032ab152880, Zm00032ab157760, Zm00032ab199670, Zm00032ab208350, Zm00032ab233510, Zm00032ab244570, Zm00032ab265200, Zm00032ab289020, Zm00032ab329310, Zm00032ab373130, Zm00032ab421730, Zm00032ab437080, Zm00032ab437130, Zm00032ab437140, Zm00032ab437230

Genes (27): Zm00032ab134610, Zm00032ab355590, Zm00032ab370920, Zm00032ab436160, Zm00032ab058070, Zm00032ab075850, Zm00032ab124070, Zm00032ab334510, Zm00032ab394330, Zm00032ab448100, Zm00032ab094460, Zm00032ab104330, Zm00032ab152880, Zm00032ab157760, Zm00032ab199670, Zm00032ab208350, Zm00032ab233510, Zm00032ab244570, Zm00032ab265200, Zm00032ab289020, Zm00032ab329310, Zm00032ab373130, Zm00032ab421730, Zm00032ab437080, Zm00032ab437130, Zm00032ab437140, Zm00032ab437230

This is the pathway ethylene biosynthesis I (plants)

Identifier: ETHYL-PWY
Synonyms: ethene biosynthesis from methionine
Pathway class: Ethene Biosynthesis
Evidence in the reference record: experimental
References: PMID 19947911

Summary (from the reference record of this pathway):
General Information: Bacteria, fungi, and plants produce ethylene. In plants, ethylene is an important hormone that regulates plant growth and development. It is well-known as a fruit-ripening hormone and is biologically active in trace amounts. Ethylene also plays a general role as a growth inhibitor in promoting leaf and flower senescence and abscission. In plants, methionine is the only known precursor of ethylene biosynthesis. Ethylene is synthesized from methionine through intermediates S-adenosyl-methionine (SAM) and aminocyclopropane-carboxylate (ACC). Ethylene synthesis can be induced by environmental stress and other plant growth hormones such as auxin. Its production and action can be inhibited by specific ethylene inhibitors such as silver and high concentration of CO2.
